One subsystem of Gut microbiome atlas model msp_0484, a genome-scale metabolic model of unclassified Faecalibacterium (metagenomic species pangenome msp_0484): 4 reactions.
The model file names no subsystems; reactions are grouped by the subsystem or pathway that their identifiers have in BiGG, VMH, KEGG or MetaCyc, so a group may be only a fragment of its pathway.

1. beta-D-Galactosyl-1,4-beta-D-glucosylceramide galactohydrolase, EC 3.2.1.23
   H2O + LacCer -> beta D-Galactose + Glucocerebroside  (cytosol)

2. D-Glucosyl-N-acylsphingosine glucohydrolase, EC 3.2.1.45
   H2O + Glucocerebroside -> D-Glucose + Ceramide  (cytosol)

3. Sulfatide sulfohydrolase, EC 3.1.6.1, 3.1.6.8
   H2O + Sulfatide -> Sulfate + H+ + Cerebroside  (cytosol)

4. beta-D-Galactosyl-1,4-beta-D-glucosylceramide galactohydrolase, EC 3.2.1.23
   H2O + LacCer -> Galactose + Glucocerebroside  (cytosol)

Subsystem: Sphingolipid metabolism